Trehalose biosynthesis in Altererythrobacter epoxidivorans

Class: Glycan biosynthesis. Proteins placed by automatic annotation (unreviewed entries).

Member: trehalose-phosphatase (EC 3.1.3.12). Genes: AMC99_00881 (A0A0M4LUD0)
  alpha,alpha-trehalose 6-phosphate + H2O = alpha,alpha-trehalose + phosphate [RHEA:23420]
